Cell cycle organisation > DNA replication > elongation > DNA-tracking platform > PCNA sliding clamp loader complex
Eragrostis curvula, MapMan bin assignment (PLAZA 5.0)

Identifier: 13.2.3.4.2
Parent bin: Cell cycle organisation > DNA replication > elongation > DNA-tracking platform
Child terms with annotated genes: Cell cycle organisation > DNA replication > elongation > DNA-tracking platform > PCNA sliding clamp loader complex > component RFC1 (2); Cell cycle organisation > DNA replication > elongation > DNA-tracking platform > PCNA sliding clamp loader complex > component RFC2 (2); Cell cycle organisation > DNA replication > elongation > DNA-tracking platform > PCNA sliding clamp loader complex > component RFC3 (1); Cell cycle organisation > DNA replication > elongation > DNA-tracking platform > PCNA sliding clamp loader complex > component RFC4 (1); Cell cycle organisation > DNA replication > elongation > DNA-tracking platform > PCNA sliding clamp loader complex > component RFC5 (1)

Cell cycle organisation > DNA replication > elongation > DNA-tracking platform > PCNA sliding clamp loader complex > component RFC1 (2):
EJB05_27377, EJB05_57930

Cell cycle organisation > DNA replication > elongation > DNA-tracking platform > PCNA sliding clamp loader complex > component RFC2 (2):
EJB05_52566, EJB05_57563

Cell cycle organisation > DNA replication > elongation > DNA-tracking platform > PCNA sliding clamp loader complex > component RFC3 (1):
EJB05_04117

Cell cycle organisation > DNA replication > elongation > DNA-tracking platform > PCNA sliding clamp loader complex > component RFC4 (1):
EJB05_02599

Cell cycle organisation > DNA replication > elongation > DNA-tracking platform > PCNA sliding clamp loader complex > component RFC5 (1):
EJB05_20289
